Organism: Halorubrum hochstenium ATCC 700873. Proteins placed by automatic annotation (unreviewed entries).

Sub-pathway: S-adenosyl-L-methionine from L-methionine
Step 1 of 1: methionine adenosyltransferase (EC 2.5.1.6). Genes: mat (C467_00881, M0FQJ6)
  L-methionine + ATP + H2O = S-adenosyl-L-methionine + phosphate + diphosphate [RHEA:21080]

Pathway: S-adenosyl-L-methionine biosynthesis (amino-acid biosynthesis) in Halorubrum hochstenium ATCC 700873.
